Pathway: Glycolysis / Gluconeogenesis - Desulfofustis limnaeus
KEGG pathway dlm00010
Organism: Desulfofustis limnaeus (Prokaryotes > Bacteria > Thermodesulfobacteriota > Desulfofustis)
The steps and any description are KEGG's general ones. This genome's genes are matched to them by orthology.
Class: Metabolism > Carbohydrate metabolism

Glycolysis (Embden-Meyerhof pathway), glucose => pyruvate (module M00001, complete in this genome)
1. alpha-D-Glucose => alpha-D-Glucose 6-phosphate. ATP + alpha-D-Glucose <=> ADP + alpha-D-Glucose 6-phosphate (R01786, EC 2.7.1.2). Catalysed by glucokinase: glk (DPPLL_33480).
2. alpha-D-Glucose 6-phosphate <=> D-Fructose 6-phosphate (R13199, EC 5.3.1.9). Catalysed by glucose-6-phosphate isomerase: pgi (DPPLL_01090).
3. D-Fructose 6-phosphate => D-Fructose 1,6-bisphosphate. ATP + D-Fructose 6-phosphate <=> ADP + D-Fructose 1,6-bisphosphate (R00756, EC 2.7.1.11). Catalysed by ATP-dependent phosphofructokinase / diphosphate-dependent phosphofructokinase: DPPLL_20800, pfk-1 (DPPLL_24470).
4. D-Fructose 1,6-bisphosphate <=> Glycerone phosphate + D-Glyceraldehyde 3-phosphate (R01068, EC 4.1.2.13). Catalysed by fructose-bisphosphate aldolase, class II: DPPLL_18860.
5. Glycerone phosphate <=> D-Glyceraldehyde 3-phosphate. D-Glyceraldehyde 3-phosphate <=> Glycerone phosphate (R01015, EC 5.3.1.1). Catalysed by triosephosphate isomerase (TIM): tpiA (DPPLL_01000), tpi (DPPLL_29260).
6. D-Glyceraldehyde 3-phosphate <=> 3-Phospho-D-glyceroyl phosphate. D-Glyceraldehyde 3-phosphate + Orthophosphate + NAD+ <=> 3-Phospho-D-glyceroyl phosphate + NADH + H+ (R01061, EC 1.2.1.12). Catalysed by glyceraldehyde 3-phosphate dehydrogenase (phosphorylating): DPPLL_01440, DPPLL_29290.
7. 3-Phospho-D-glyceroyl phosphate <=> 3-Phospho-D-glycerate. ATP + 3-Phospho-D-glycerate <=> ADP + 3-Phospho-D-glyceroyl phosphate (R01512, EC 2.7.2.3). Catalysed by phosphoglycerate kinase: pgk (DPPLL_29270).
8. 3-Phospho-D-glycerate <=> 2-Phospho-D-glycerate. 2-Phospho-D-glycerate <=> 3-Phospho-D-glycerate (R01518, EC 5.4.2.12). Catalysed by 2,3-bisphosphoglycerate-independent phosphoglycerate mutase: gpmI (DPPLL_17980); 2,3-bisphosphoglycerate-independent phosphoglycerate mutase: apgM (DPPLL_32020).
9. 2-Phospho-D-glycerate <=> Phosphoenolpyruvate. 2-Phospho-D-glycerate <=> Phosphoenolpyruvate + H2O (R00658, EC 4.2.1.11). Catalysed by enolase 1/2/3: eno_1 (DPPLL_00770), eno_2 (DPPLL_28470).
10. Phosphoenolpyruvate => Pyruvate. ATP + Pyruvate <=> ADP + Phosphoenolpyruvate (R00200, EC 2.7.1.40). Catalysed by pyruvate kinase: DPPLL_25070, DPPLL_32840.

Gluconeogenesis, oxaloacetate => fructose-6P (module M00003, complete in this genome)
1. Oxaloacetate => Phosphoenolpyruvate. GTP + Oxaloacetate <=> GDP + Phosphoenolpyruvate + CO2 (R00431, EC 4.1.1.32). Catalysed by phosphoenolpyruvate carboxykinase (GTP): DPPLL_04670. Alternatively: ITP + Oxaloacetate <=> IDP + Phosphoenolpyruvate + CO2 (R00726, EC 4.1.1.32). Catalysed by phosphoenolpyruvate carboxykinase (GTP): DPPLL_04670.
2. Phosphoenolpyruvate <=> 2-Phospho-D-glycerate. Reaction R00658 (eno_1, eno_2), as in step 9 of module M00001.
3. 2-Phospho-D-glycerate <=> 3-Phospho-D-glycerate. Reaction R01518 (gpmI, apgM), as in step 8 of module M00001.
4. 3-Phospho-D-glycerate <=> 3-Phospho-D-glyceroyl phosphate. Reaction R01512 (pgk), as in step 7 of module M00001.
5. 3-Phospho-D-glyceroyl phosphate <=> D-Glyceraldehyde 3-phosphate. Reaction R01061 (DPPLL_01440, DPPLL_29290), as in step 6 of module M00001.
6. D-Glyceraldehyde 3-phosphate <=> Glycerone phosphate. Reaction R01015 (tpiA, tpi), as in step 5 of module M00001.
7. Glycerone phosphate + D-Glyceraldehyde 3-phosphate <=> D-Fructose 1,6-bisphosphate. Reaction R01068 (DPPLL_18860), as in step 4 of module M00001.
8. D-Fructose 1,6-bisphosphate => D-Fructose 6-phosphate. D-Fructose 1,6-bisphosphate + H2O <=> D-Fructose 6-phosphate + Orthophosphate (R00762, EC 3.1.3.11). Catalysed by fructose-1,6-bisphosphatase III: fbp (DPPLL_18720).

Pyruvate oxidation, pyruvate => acetyl-CoA (module M00307, complete in this genome)
1. Pyruvate + Thiamin diphosphate => 2-(alpha-Hydroxyethyl)thiamine diphosphate. Pyruvate + Thiamin diphosphate <=> 2-(alpha-Hydroxyethyl)thiamine diphosphate + CO2 (R00014, EC 1.2.4.1). Catalysed by pyruvate dehydrogenase E1 component subunit alpha: bkdA (DPPLL_26180), pdhA (DPPLL_32820); pyruvate dehydrogenase E1 component subunit beta: bkdB (DPPLL_26170), acoB (DPPLL_32810); pyruvate dehydrogenase E1 component: aceE (DPPLL_11580).
2. 2-(alpha-Hydroxyethyl)thiamine diphosphate + Enzyme N6-(lipoyl)lysine <=> [Dihydrolipoyllysine-residue acetyltransferase] S-acetyldihydrolipoyllysine + Thiamin diphosphate (R03270, EC 1.2.4.1). Catalysed by pyruvate dehydrogenase E1 component subunit alpha: bkdA, pdhA; pyruvate dehydrogenase E1 component subunit beta: bkdB, acoB; pyruvate dehydrogenase E1 component: aceE.
3. [Dihydrolipoyllysine-residue acetyltransferase] S-acetyldihydrolipoyllysine <=> Acetyl-CoA + Enzyme N6-(dihydrolipoyl)lysine. Acetyl-CoA + Enzyme N6-(dihydrolipoyl)lysine <=> CoA + [Dihydrolipoyllysine-residue acetyltransferase] S-acetyldihydrolipoyllysine (R02569, EC 2.3.1.12). Catalysed by pyruvate dehydrogenase E2 component (dihydrolipoyllysine-residue acetyltransferase): pdhB (DPPLL_11570), DPPLL_26160, DPPLL_32800.
  Alternative to steps 1-3: Pyruvate => Acetyl-CoA. Pyruvate + CoA + NAD+ <=> Acetyl-CoA + CO2 + NADH + H+ (R00209, EC 1.2.1.104). Catalysed by pyruvate dehydrogenase E1 component subunit alpha: bkdA, pdhA; pyruvate dehydrogenase E1 component subunit beta: bkdB, acoB; pyruvate dehydrogenase E1 component: aceE; dihydrolipoyl dehydrogenase: lpdA (DPPLL_11560), lpd (DPPLL_26150); pyruvate dehydrogenase E2 component (dihydrolipoyllysine-residue acetyltransferase): pdhB, DPPLL_26160, DPPLL_32800. Alternatively: 2 Reduced ferredoxin + Acetyl-CoA + CO2 + 2 H+ <=> 2 Oxidized ferredoxin + Pyruvate + CoA (R01196, EC 1.2.7.1, 1.2.7.11). Catalysed by 2-oxoglutarate/2-oxoacid ferredoxin oxidoreductase subunit alpha: DPPLL_15700, DPPLL_33600; 2-oxoglutarate/2-oxoacid ferredoxin oxidoreductase subunit beta: DPPLL_15710, DPPLL_33610; pyruvate-ferredoxin/flavodoxin oxidoreductase: poR (DPPLL_22600). Alternatively: Pyruvate + CoA + Oxidized flavodoxin <=> Acetyl-CoA + CO2 + Reduced flavodoxin (R10866, EC 1.2.8.1). Catalysed by pyruvate-ferredoxin/flavodoxin oxidoreductase: poR.
4. Enzyme N6-(dihydrolipoyl)lysine <=> Enzyme N6-(lipoyl)lysine. Enzyme N6-(dihydrolipoyl)lysine + NAD+ <=> Enzyme N6-(lipoyl)lysine + NADH + H+ (R07618, EC 1.8.1.4). Catalysed by dihydrolipoyl dehydrogenase: lpdA, lpd.

Further reactions
  alpha-D-Glucose <=> beta-D-Glucose (R01602, EC 5.1.3.3). Catalysed by aldose 1-epimerase: galM (DPPLL_31590).
  beta-D-Glucose => beta-D-Glucose 6-phosphate. ATP + beta-D-Glucose <=> ADP + beta-D-Glucose 6-phosphate (R01600, EC 2.7.1.2). Catalysed by glucokinase: glk.
  alpha-D-Glucose 6-phosphate <=> beta-D-Glucose 6-phosphate (R02739, EC 5.3.1.9). Catalysed by glucose-6-phosphate isomerase: pgi.
  alpha-D-Glucose 6-phosphate <=> beta-D-Fructose 6-phosphate (R02740, EC 5.3.1.9). Catalysed by glucose-6-phosphate isomerase: pgi.
  D-Fructose 6-phosphate <=> D-Fructose 1,6-bisphosphate. Diphosphate + D-Fructose 6-phosphate <=> Orthophosphate + D-Fructose 1,6-bisphosphate (R00764, EC 2.7.1.90). Catalysed by ATP-dependent phosphofructokinase / diphosphate-dependent phosphofructokinase: DPPLL_20800, pfk-1.
  Pyruvate <=> Phosphoenolpyruvate. ATP + Pyruvate + H2O <=> AMP + Phosphoenolpyruvate + Orthophosphate (R00199, EC 2.7.9.2). Catalysed by pyruvate, water dikinase: DPPLL_13520, DPPLL_19500.
  Pyruvate <=> Phosphoenolpyruvate. ATP + Pyruvate + Orthophosphate <=> AMP + Phosphoenolpyruvate + Diphosphate (R00206, EC 2.7.9.1). Catalysed by pyruvate, orthophosphate dikinase: DPPLL_20770.
  Acetyl-CoA => Acetate. ATP + Acetate + CoA <=> ADP + Acetyl-CoA + Orthophosphate (R00229, EC 6.2.1.13). Catalysed by acetate---CoA ligase (ADP-forming): DPPLL_19550.
  Acetate => Acetyl-CoA. ATP + Acetate + CoA <=> AMP + Diphosphate + Acetyl-CoA (R00235, EC 6.2.1.1). Catalysed by acetyl-CoA synthetase: acsA_1 (DPPLL_01490), acs_1 (DPPLL_04300), acsA_2 (DPPLL_32830).
  D-Glucose 1-phosphate <=> alpha-D-Glucose 6-phosphate (R00959, EC 5.4.2.2). Catalysed by phosphomannomutase / phosphoglucomutase: xanA (DPPLL_28390).

Modules complete in this genome
  Glycolysis, core module involving three-carbon compounds (M00002)
  Gluconeogenesis, oxaloacetate => fructose-6P (M00003)
  Glycolysis (Embden-Meyerhof pathway), glucose => pyruvate (M00001)
  Pyruvate oxidation, pyruvate => acetyl-CoA (M00307)
